Organism: Mus musculus (translated from human by orthology)
Evidence: text mining, prediction, high-throughput screens or automatic expansion of pathway diagrams; not curated as such by hand

Text-mined or predicted regulation:
1. Transcription factors without a cited paper, each regulates transcription of [this gene product]: Ctcf [PAZAR, DoRothEA confidence D]

Target: Ighv3-8
Identifier: A0A075B5T0